MapMan bin: Amino acid metabolism > biosynthesis > aspartate family > aspartate-derived amino acids > isoleucine > ketol-acid reductoisomerase
Species: Oryza sativa ssp. japonica
Database: MapMan bin assignment (PLAZA 5.0)
Identifier: 4.1.2.2.8.4
Parent bin: Amino acid metabolism > biosynthesis > aspartate family > aspartate-derived amino acids > isoleucine

Genes assigned to this bin (2):
- LOC4339677 (ketol-acid reductoisomerase, chloroplastic-like)
- LOC4325375 (ketol-acid reductoisomerase, chloroplastic-like)
